Organism: Shewanella pealeana ATCC 700345. Proteins placed by automatic annotation (unreviewed entries).

Sub-pathway: betaine aldehyde from choline (cytochrome c reductase route)
Step 1 of 1: choline dehydrogenase (EC 1.1.99.1). Genes: Spea_1007 (A8H197)
  choline + A = betaine aldehyde + AH2 [RHEA:17433]

Not placed at a step:
Other members. Genes: betI (Spea_1009, A8H199)

Pathway: betaine biosynthesis via choline pathway (amine and polyamine biosynthesis) in Shewanella pealeana ATCC 700345.
